# External stimuli response > gravity > sensing and signalling > signalling protein factor (LAZY)

Organism: Citrus clementina
Source: MapMan bin assignment (PLAZA 5.0)

Genes assigned to this bin (4):
- Ciclev10010597m.g
- LOC18036509 (uncharacterized LOC18036509)
- LOC18043293 (protein LAZY 1)
- LOC18052962 (protein LAZY 1)

Identifier: 26.3.1.2
Parent bin: External stimuli response > gravity > sensing and signalling
